Peptidoglycan biosynthesis in Paracellulophaga tyrosinoxydans

Class: Cell wall biogenesis. Proteins placed by automatic annotation (unreviewed entries).

Member: D-alanine--D-alanine ligase (EC 6.3.2.4). Genes: ddl (SAMN05660703_0059, A0A1W1Y6D4)
  2 D-alanine + ATP = D-alanyl-D-alanine + ADP + phosphate + H(+) [RHEA:11224]
Member: UDP-N-acetylmuramate dehydrogenase (EC 1.3.1.98). Genes: murB (SAMN05660703_0083, A0A1W1Y700)
  UDP-N-acetyl-alpha-D-muramate + NADP(+) = UDP-N-acetyl-3-O-(1-carboxyvinyl)-alpha-D-glucosamine + NADPH + H(+) [RHEA:12248]
Member: glutamate racemase (EC 5.1.1.3). Genes: murI (SAMN05660703_0244, A0A1W1YB87)
  L-glutamate = D-glutamate [RHEA:12813]
Member: UDP-N-acetylmuramoyl-L-alanine--D-glutamate ligase (EC 6.3.2.9). Genes: murD (SAMN05660703_0171, A0A1W1Y9F1)
  UDP-N-acetyl-alpha-D-muramoyl-L-alanine + D-glutamate + ATP = UDP-N-acetyl-alpha-D-muramoyl-L-alanyl-D-glutamate + ADP + phosphate + H(+) [RHEA:16429]
Member: UDP-N-acetylglucosamine 1-carboxyvinyltransferase (EC 2.5.1.7). Genes: murA (SAMN05660703_1657, A0A1W1ZZI0)
  phosphoenolpyruvate + UDP-N-acetyl-alpha-D-glucosamine = UDP-N-acetyl-3-O-(1-carboxyvinyl)-alpha-D-glucosamine + phosphate [RHEA:18681]
Member: UDP-N-acetylmuramate--L-alanine ligase (EC 6.3.2.8). Genes: murC (SAMN05660703_0168, A0A1W1Y9C2)
  UDP-N-acetyl-alpha-D-muramate + L-alanine + ATP = UDP-N-acetyl-alpha-D-muramoyl-L-alanine + ADP + phosphate + H(+) [RHEA:23372]
Member: UDP-N-acetylmuramoyl-L-alanyl-D-glutamate--2,6-diaminopimelate ligase (EC 6.3.2.13). Genes: murE (SAMN05660703_0173, A0A1W1Y9E2)
  UDP-N-acetyl-alpha-D-muramoyl-L-alanyl-D-glutamate + meso-2,6-diaminopimelate + ATP = UDP-N-acetyl-alpha-D-muramoyl-L-alanyl-gamma-D-glutamyl-meso-2,6-diaminopimelate + ADP + phosphate + H(+) [RHEA:23676]
Member: UDP-N-acetylmuramoyl-tripeptide--D-alanyl-D-alanine ligase (EC 6.3.2.10). Genes: murF (SAMN05660703_2319, A0A1W2AZC6)
  D-alanyl-D-alanine + UDP-N-acetyl-alpha-D-muramoyl-L-alanyl-gamma-D-glutamyl-meso-2,6-diaminopimelate + ATP = UDP-N-acetyl-alpha-D-muramoyl-L-alanyl-gamma-D-glutamyl-meso-2,6-diaminopimeloyl-D-alanyl-D-alanine + ADP + phosphate + H(+) [RHEA:28374]
Member: phospho-N-acetylmuramoyl-pentapeptide-transferase (EC 2.7.8.13). Genes: mraY (SAMN05660703_0172, A0A1W1Y9C6)
  UDP-N-acetyl-alpha-D-muramoyl-L-alanyl-gamma-D-glutamyl-meso-2,6-diaminopimeloyl-D-alanyl-D-alanine + di-trans,octa-cis-undecaprenyl phosphate = di-trans,octa-cis-undecaprenyl diphospho-N-acetyl-alpha-D-muramoyl-L-alanyl-D-glutamyl-meso-2,6-diaminopimeloyl-D-alanyl-D-alanine + UMP [RHEA:28386]
Member: undecaprenyldiphospho-muramoylpentapeptide beta-N-acetylglucosaminyltransferase (EC 2.4.1.227). Genes: murG (SAMN05660703_0169, A0A1W1YA98)
  di-trans,octa-cis-undecaprenyl diphospho-N-acetyl-alpha-D-muramoyl-L-alanyl-D-glutamyl-meso-2,6-diaminopimeloyl-D-alanyl-D-alanine + UDP-N-acetyl-alpha-D-glucosamine = di-trans,octa-cis-undecaprenyl diphospho-[N-acetyl-alpha-D-glucosaminyl-(1->4)]-N-acetyl-alpha-D-muramoyl-L-alanyl-D-glutamyl-meso-2,6-diaminopimeloyl-D-alanyl-D-alanine + UDP + H(+) [RHEA:31227]
